Chorismate biosynthesis in Flagellimonas eckloniae

Class: Metabolic intermediate biosynthesis. Proteins placed by automatic annotation (unreviewed entries).

Sub-pathway: chorismate from D-erythrose 4-phosphate and phosphoenolpyruvate
Step 3 of 7: 3-dehydroquinate dehydratase (EC 4.2.1.10). Genes: aroQ (AAY42_05760, A0A0Q1BGH2)
  3-dehydroquinate = 3-dehydroshikimate + H2O [RHEA:21096]
Step 5 of 7: shikimate kinase (EC 2.7.1.71). Genes: aroK (AAY42_06195, A0A0Q1BXU7)
  shikimate + ATP = 3-phosphoshikimate + ADP + H(+) [RHEA:13121]
Step 6 of 7: 3-phosphoshikimate 1-carboxyvinyltransferase (EC 2.5.1.19). Genes: aroA (AAY42_08135, A0A0Q1BHA0)
  3-phosphoshikimate + phosphoenolpyruvate = 5-O-(1-carboxyvinyl)-3-phosphoshikimate + phosphate [RHEA:21256]
Step 7 of 7: chorismate synthase (EC 4.2.3.5). Genes: aroC (AAY42_03320, A0A0N8WFL5)
  5-O-(1-carboxyvinyl)-3-phosphoshikimate = chorismate + phosphate [RHEA:21020]
